Trehalose biosynthesis in Desulfobacter latus

Class: Glycan biosynthesis. Proteins placed by automatic annotation (unreviewed entries).

Other members. Genes: treZ (HXW94_05690, A0A850T7U3)
